Amino acid metabolism > degradation > lysine > piperideine-6-carboxylate dehydrogenase
Oryza brachyantha, MapMan bin assignment (PLAZA 5.0)

Identifier: 4.2.4.2
Parent bin: Amino acid metabolism > degradation > lysine

Genes assigned to this bin (1):
- OB09G18250
